Glycogen biosynthesis in Acromyrmex charruanus

Class: Glycan biosynthesis. Proteins placed by automatic annotation (unreviewed entries).

Member: glycogen(starch) synthase (EC 2.4.1.11). Genes: Glys (G6Z76_0005602, A0A836FWM7)
  [(1->4)-alpha-D-glucosyl](n) + UDP-alpha-D-glucose = [(1->4)-alpha-D-glucosyl](n+1) + UDP + H(+) [RHEA:18549]
Member: UTP--glucose-1-phosphate uridylyltransferase (EC 2.7.7.9). Genes: Ugp2 (G6Z76_0012136, A0A836K1K1)
  alpha-D-glucose 1-phosphate + UTP + H(+) = UDP-alpha-D-glucose + diphosphate [RHEA:19889]
